MapMan bin: Secondary metabolism > terpenoids > carotenoid biosynthesis > apocarotenoids > zaxinone synthase (ZAS)
Species: Eragrostis curvula
Database: MapMan bin assignment (PLAZA 5.0)
Identifier: 9.1.6.3.3
Parent bin: Secondary metabolism > terpenoids > carotenoid biosynthesis > apocarotenoids

Genes assigned to this bin (3):
- EJB05_42597
- EJB05_24758
- EJB05_46070
